Pyruvate metabolism - Anaerocellum diazotrophicum
KEGG pathway cdia00620
Organism: Anaerocellum diazotrophicum (Prokaryotes > Bacteria > other Bacillota > Caldicellulosiruptor)
The steps and any description are KEGG's general ones. This genome's genes are matched to them by orthology.
Only part of this genome's gene assignments is listed here.
Class: Metabolism > Carbohydrate metabolism

Pyruvate oxidation, pyruvate => acetyl-CoA (module M00307, complete in this genome):
1) Pyruvate + Thiamin diphosphate => 2-(alpha-Hydroxyethyl)thiamine diphosphate. Reaction R00014.
2) 2-(alpha-Hydroxyethyl)thiamine diphosphate + Enzyme N6-(lipoyl)lysine => [Dihydrolipoyllysine-residue acetyltransferase] S-acetyldihydrolipoyllysine + Thiamin diphosphate. Reaction R03270.
3) [Dihydrolipoyllysine-residue acetyltransferase] S-acetyldihydrolipoyllysine <=> Acetyl-CoA + Enzyme N6-(dihydrolipoyl)lysine. Acetyl-CoA + Enzyme N6-(dihydrolipoyl)lysine <=> CoA + [Dihydrolipoyllysine-residue acetyltransferase] S-acetyldihydrolipoyllysine (R02569, EC 2.3.1.12). Catalysed by pyruvate dehydrogenase E2 component (dihydrolipoyllysine-residue acetyltransferase): acoC (CaldiYA01_17480).
* Alternative to steps 1-3: Pyruvate => Acetyl-CoA. Pyruvate + CoA + NAD+ <=> Acetyl-CoA + CO2 + NADH + H+ (R00209, EC 1.2.1.104). Catalysed by dihydrolipoyl dehydrogenase: CaldiYA01_17470; pyruvate dehydrogenase E2 component (dihydrolipoyllysine-residue acetyltransferase): acoC. Alternatively: 2 Reduced ferredoxin + Acetyl-CoA + CO2 + 2 H+ <=> 2 Oxidized ferredoxin + Pyruvate + CoA (R01196, EC 1.2.7.1, 1.2.7.11). Catalysed by pyruvate ferredoxin oxidoreductase alpha subunit: CaldiYA01_08310, CaldiYA01_15970; pyruvate ferredoxin oxidoreductase beta subunit: CaldiYA01_15960; pyruvate ferredoxin oxidoreductase delta subunit: porD (CaldiYA01_15980); pyruvate ferredoxin oxidoreductase gamma subunit: CaldiYA01_08300, CaldiYA01_15990; 2-oxoglutarate/2-oxoacid ferredoxin oxidoreductase subunit alpha: CaldiYA01_14130; 2-oxoglutarate/2-oxoacid ferredoxin oxidoreductase subunit beta: CaldiYA01_14120.
4) Enzyme N6-(dihydrolipoyl)lysine <=> Enzyme N6-(lipoyl)lysine. Enzyme N6-(dihydrolipoyl)lysine + NAD+ <=> Enzyme N6-(lipoyl)lysine + NADH + H+ (R07618, EC 1.8.1.4). Catalysed by dihydrolipoyl dehydrogenase: CaldiYA01_17470.

Phosphate acetyltransferase-acetate kinase pathway, acetyl-CoA => acetate (module M00579, complete in this genome):
1) Acetyl-CoA <=> Acetyl phosphate. Acetyl-CoA + Orthophosphate <=> CoA + Acetyl phosphate (R00230, EC 2.3.1.8). Catalysed by phosphate acetyltransferase: pta (CaldiYA01_10240).
2) Acetyl phosphate <=> Acetate. ATP + Acetate <=> ADP + Acetyl phosphate (R00315, EC 2.7.2.1). Catalysed by acetate kinase: CaldiYA01_10250.

Further reactions:
* Pyruvate <=> Phosphoenolpyruvate. ATP + Pyruvate + Orthophosphate <=> AMP + Phosphoenolpyruvate + Diphosphate (R00206, EC 2.7.9.1). Catalysed by pyruvate, orthophosphate dikinase: ppdK (CaldiYA01_11100).
* Phosphoenolpyruvate => Pyruvate. ATP + Pyruvate <=> ADP + Phosphoenolpyruvate (R00200, EC 2.7.1.40). Catalysed by pyruvate kinase: pyk (CaldiYA01_12430).
* (S)-Malate <=> Pyruvate. (S)-Malate + NAD+ <=> Pyruvate + CO2 + NADH + H+ (R00214, EC 1.1.1.38). Catalysed by malate dehydrogenase (oxaloacetate-decarboxylating): mdh (CaldiYA01_14480).
* Acetyl-CoA => alpha-Isopropylmalate. alpha-Isopropylmalate + CoA <=> Acetyl-CoA + 3-Methyl-2-oxobutanoic acid + H2O (R01213, EC 2.3.3.13). Catalysed by 2-isopropylmalate synthase: leuA_1 (CaldiYA01_19580), leuA_2 (CaldiYA01_19600).
* Phosphoenolpyruvate => Pyruvate. Nucleoside triphosphate + Pyruvate <=> NDP + Phosphoenolpyruvate (R02320, EC 2.7.1.40). Catalysed by pyruvate kinase: pyk.
* Oxaloacetate <=> Phosphoenolpyruvate. GTP + Oxaloacetate <=> GDP + Phosphoenolpyruvate + CO2 (R00431, EC 4.1.1.32). Catalysed by phosphoenolpyruvate carboxykinase (GTP): pckG (CaldiYA01_20540).
* Oxaloacetate <=> Phosphoenolpyruvate. ITP + Oxaloacetate <=> IDP + Phosphoenolpyruvate + CO2 (R00726, EC 4.1.1.32). Catalysed by phosphoenolpyruvate carboxykinase (GTP): pckG.
* Oxaloacetate => Pyruvate. Oxaloacetate + 2 Sodium cation <=> Pyruvate + CO2 + 2 Sodium cation (R12212, EC 7.2.4.2). Catalysed by oxaloacetate decarboxylase (Na+ extruding) subunit alpha: CaldiYA01_02790, CaldiYA01_11880; oxaloacetate decarboxylase (Na+ extruding) subunit gamma: CaldiYA01_02800; carboxybiotin decarboxylase: CaldiYA01_02820.
* (S)-Malate <=> Fumarate. (S)-Malate <=> Fumarate + H2O (R01082, EC 4.2.1.2). Catalysed by fumarate hydratase subunit alpha: fumA (CaldiYA01_24150); fumarate hydratase subunit beta: fumX (CaldiYA01_19530).
* (S)-Lactate <=> Pyruvate. (S)-Lactate + NAD+ <=> Pyruvate + NADH + H+ (R00703, EC 1.1.1.27). Catalysed by L-lactate dehydrogenase: ldh1 (CaldiYA01_06440).
* Ethanol <=> Acetaldehyde. Ethanol + NAD+ <=> Acetaldehyde + NADH + H+ (R00754, EC 1.1.1.1). Catalysed by alcohol dehydrogenase: CaldiYA01_03630.
* (R)-S-Lactoylglutathione => (R)-Lactate. (R)-S-Lactoylglutathione + H2O <=> Glutathione + (R)-Lactate (R01736, EC 3.1.2.6). Catalysed by hydroxyacylglutathione hydrolase: CaldiYA01_06090.

Modules complete in this genome:
* Phosphate acetyltransferase-acetate kinase pathway, acetyl-CoA => acetate (M00579)
* Pyruvate oxidation, pyruvate => acetyl-CoA (M00307)
